One subsystem of EMBL GEMs Clostridium chromiireducens DSM 23318, a genome-scale metabolic model of Clostridium chromiireducens DSM 23318: 103 reactions and 63 genes.
The model file names no subsystems; reactions are grouped by the subsystem or pathway that their identifiers have in BiGG, VMH, KEGG or MetaCyc, so a group may be only a fragment of its pathway.

1. 2',3'-cyclic-nucleotide phosphodiesterase (UMP) (periplasm), EC 3.1.4.16
   2',3'-Cyclic UMP + H2O => 3'-UMP + H+  (periplasm)
   Genes: WP_079439946.1

2. 3'-nucleotidase (UMP) (periplasm), EC 3.1.3.6
   3'-UMP + H2O => Phosphate + Uridine  (periplasm)
   Genes: WP_079439946.1

3. 2',3'-cyclic-nucleotide phosphodiesterase (CMP) (periplasm), EC 3.1.4.16
   2',3'-Cyclic CMP + H2O => 3'-cmp + H+  (periplasm)
   Genes: WP_079439946.1

4. 3'-nucleotidase (CMP) (periplasm), EC 3.1.3.6
   3'-cmp + H2O => Cytidine + Phosphate  (periplasm)
   Genes: WP_079439946.1

5. 2',3'-cyclic-nucleotide phosphodiesterase (AMP) (periplasm), EC 3.1.4.16
   2',3'-Cyclic AMP + H2O => 3'-AMP + H+  (periplasm)
   Genes: WP_079439946.1

6. 3'-nucleotidase (AMP) (periplasm), EC 3.1.3.6
   3'-AMP + H2O => Adenosine + Phosphate  (periplasm)
   Genes: WP_079439946.1

7. 2',3'-cyclic-nucleotide phosphodiesterase (GMP) (periplasm), EC 3.1.4.16
   2',3'-Cyclic GMP + H2O => 3'-GMP + H+  (periplasm)
   Genes: WP_079439946.1

8. 3'-nucleotidase (GMP) (periplasm), EC 3.1.3.6
   3'-GMP + H2O => Guanosine + Phosphate  (periplasm)
   Genes: WP_079439946.1

9. Adenylate kinase, EC 2.7.4.3
   AMP + ATP <=> 2 ADP  (cytosol)
   Genes: WP_079437650.1

10. Adenylate cyclase, EC 4.6.1.1
   ATP => CAMP + Diphosphate  (cytosol)
   Genes: WP_079437968.1

11. 3',5'-cyclic-nucleotide phosphodiesterase, EC 3.1.4.53
   CAMP + H2O => AMP + H+  (cytosol)
   Genes: WP_079439676.1

12. Ap4A synthetase, EC 2.7.7
   2 ATP + H+ => P1,P4-Bis(5'-adenosyl) tetraphosphate + Diphosphate  (cytosol)
   Genes: WP_079438607.1

13. Ap4A hydrolase, EC 3.6.1.41
   P1,P4-Bis(5'-adenosyl) tetraphosphate + H2O => 2 ADP + 2 H+  (cytosol)

14. ATP amine hydrolysis (spontaneous), EC 3.5.4.18
   ATP + H+ + H2O => ITP + Ammonium  (cytosol)
   Genes: none (spontaneous)

15. Nucleoside-triphosphatase (ITP), EC 3.6.1.5
   H2O + ITP => H+ + IDP + Phosphate  (cytosol)
   Genes: WP_079438332.1 or WP_079440951.1

16. Nucleoside triphosphate pyrophosphorylase (itp), EC 3.6.1.8
   H2O + ITP => H+ + IMP + Diphosphate  (cytosol)
   Genes: WP_079438593.1 or WP_079439130.1

17. 5'-nucleotidase (IMP), EC 3.1.3.5
   H2O + IMP => Inosine + Phosphate  (cytosol)
   Genes: WP_079442101.1

18. Purine-nucleoside phosphorylase (Inosine), EC 2.4.2.15
   Inosine + Phosphate <=> Hypoxanthine + Alpha-D-Ribose 1-phosphate  (cytosol)
   Genes: WP_079440205.1 or WP_079441513.1

19. Hypoxanthine dehydrogenase, EC 1.17.1.4
   H2O + Hypoxanthine + NAD+ => H+ + NADH + Xanthine  (cytosol)
   Genes: WP_079439842.1 or (WP_079438171.1 and WP_079439856.1 and WP_079439857.1)

20. Purine-nucleoside phosphorylase (Xanthosine), EC 2.4.2.1
   Phosphate + Xanthosine <=> Alpha-D-Ribose 1-phosphate + Xanthine  (cytosol)
   Genes: WP_079440205.1 or WP_079441513.1

21. Purine-nucleoside phosphorylase (Adenosine), EC 2.4.2.1
   Adenosine + Phosphate <=> Adenine + Alpha-D-Ribose 1-phosphate  (cytosol)
   Genes: WP_079440205.1 or WP_079441513.1

22. Adenine deaminase, EC 3.5.4.2
   Adenine + H+ + H2O => Hypoxanthine + Ammonium  (cytosol)
   Genes: WP_079440889.1 or WP_079441838.1

23. Hypoxanthine phosphoribosyltransferase (Hypoxanthine), EC 2.4.2.8
   Hypoxanthine + 5-Phospho-alpha-D-ribose 1-diphosphate => IMP + Diphosphate  (cytosol)
   Genes: WP_079438601.1 or WP_079442278.1

24. Purine-nucleoside phosphorylase (Deoxyinosine), EC 2.4.2.4
   Deoxyinosine + Phosphate <=> 2-Deoxy-D-ribose 1-phosphate + Hypoxanthine  (cytosol)
   Genes: WP_079440205.1 or WP_079441513.1

25. Deoxyuridine phosphorylase, EC 2.4.2.4
   Deoxyuridine + Phosphate <=> 2-Deoxy-D-ribose 1-phosphate + Uracil  (cytosol)
   Genes: WP_079440205.1 or WP_079441511.1

26. Purine-nucleoside phosphorylase (Deoxyadenosine), EC 2.4.2.1
   Deoxyadenosine + Phosphate <=> 2-Deoxy-D-ribose 1-phosphate + Adenine  (cytosol)
   Genes: WP_079440205.1 or WP_079441513.1

27. Purine-nucleoside phosphorylase (Deoxyguanosine), EC 2.4.2.4
   Deoxyguanosine + Phosphate <=> 2-Deoxy-D-ribose 1-phosphate + Guanine  (cytosol)
   Genes: WP_079440205.1 or WP_079441513.1

28. Thymidine phosphorylase, EC 2.4.2.4
   Phosphate + Thymidine <=> 2-Deoxy-D-ribose 1-phosphate + Thymine  (cytosol)
   Genes: WP_079441511.1

29. Guanine deaminase, EC 3.5.4.3
   Guanine + H+ + H2O => Ammonium + Xanthine  (cytosol)
   Genes: WP_079439863.1

30. Xanthine dehydrogenase, EC 1.17.1.4
   H2O + NAD+ + Xanthine => H+ + NADH + Urate  (cytosol)
   Genes: WP_079439842.1 or (WP_079438171.1 and WP_079439856.1 and WP_079439857.1)

31. Xanthine phosphoribosyltransferase, EC 2.4.2.8
   5-Phospho-alpha-D-ribose 1-diphosphate + Xanthine => Diphosphate + Xanthosine 5'-phosphate  (cytosol)
   Genes: WP_079438584.1 or WP_079439673.1

32. 5'-nucleotidase (XMP), EC 3.1.3.5
   H2O + Xanthosine 5'-phosphate => Phosphate + Xanthosine  (cytosol)
   Genes: WP_079442101.1

33. Guanine phosphoribosyltransferase, EC 2.4.2.8
   Guanine + 5-Phospho-alpha-D-ribose 1-diphosphate => GMP + Diphosphate  (cytosol)
   Genes: WP_079438601.1 or WP_079442278.1

34. Guanylate kinase (GMP:ATP), EC 2.7.4.8
   ATP + GMP <=> ADP + GDP  (cytosol)
   Genes: WP_079438343.1

35. 5'-nucleotidase (GMP), EC 3.1.3.5
   GMP + H2O => Guanosine + Phosphate  (cytosol)
   Genes: WP_079442101.1

36. Purine-nucleoside phosphorylase (Guanosine), EC 2.4.2.15
   Guanosine + Phosphate <=> Guanine + Alpha-D-Ribose 1-phosphate  (cytosol)
   Genes: WP_079440205.1 or WP_079441513.1

37. Pyrimidine-nucleoside phosphorylase (uracil), EC 2.4.2.3
   Phosphate + Uridine <=> Alpha-D-Ribose 1-phosphate + Uracil  (cytosol)
   Genes: WP_079440522.1 or WP_079441511.1

38. Uracil phosphoribosyltransferase, EC 2.4.2.9
   5-Phospho-alpha-D-ribose 1-diphosphate + Uracil => Diphosphate + UMP  (cytosol)
   Genes: WP_079438914.1 or WP_079440065.1

39. 5'-nucleotidase (UMP), EC 3.1.3.5
   H2O + UMP => Phosphate + Uridine  (cytosol)
   Genes: WP_079442101.1 or WP_079442425.1

40. Uridine kinase  ATPUridine, EC 2.7.1.48
   ATP + Uridine => ADP + H+ + UMP  (cytosol)
   Genes: WP_079439364.1 or WP_079440096.1

41. UMP kinase, EC 2.7.4.4
   ATP + UMP <=> ADP + UDP  (cytosol)
   Genes: WP_079438281.1

42. Uridine kinase (GTP:Uridine), EC 2.7.1.48
   GTP + Uridine => GDP + H+ + UMP  (cytosol)
   Genes: WP_079439364.1 or WP_079440096.1

43. Adenine phosphoribosyltransferase, EC 2.4.2.8
   Adenine + 5-Phospho-alpha-D-ribose 1-diphosphate => AMP + Diphosphate  (cytosol)
   Genes: WP_079441069.1

44. Cytosine deaminase, EC 3.5.4.1
   Cytosine + H+ + H2O => Ammonium + Uracil  (cytosol)
   Genes: WP_079438109.1

45. Cytidylate kinase (CMP), EC 2.7.4.25
   ATP + CMP <=> ADP + CDP  (cytosol)
   Genes: WP_079442019.1

46. Nucleoside-diphosphate kinase (ATP:CDP), EC 2.7.4.6
   ATP + CDP <=> ADP + CTP  (cytosol)
   Genes: WP_079442271.1

47. Nucleoside-triphosphatase (CTP), EC 3.6.1.5
   CTP + H2O => CDP + H+ + Phosphate  (cytosol)
   Genes: WP_079438332.1 or WP_079440951.1

48. Ribonucleoside-diphosphate reductase (CDP), EC 1.17.4.1
   CDP + Reduced thioredoxin => DCDP + H2O + Oxidized thioredoxin  (cytosol)
   Genes: WP_079439552.1 or (WP_079437668.1 and WP_079437669.1)

49. Cytidylate kinase (dCMP), EC 2.7.4.25
   ATP + DCMP <=> ADP + DCDP  (cytosol)
   Genes: WP_079442019.1

50. Nucleoside-diphosphate kinase (ATP:dCDP), EC 2.7.4.6
   ATP + DCDP <=> ADP + DCTP  (cytosol)
   Genes: WP_079442271.1

51. DCTP deaminase, EC 3.5.4.13
   DCTP + H+ + H2O => DUTP + Ammonium  (cytosol)
   Genes: WP_079440488.1

52. DUTP diphosphatase, EC 3.6.1.23
   DUTP + H2O => DUMP + H+ + Diphosphate  (cytosol)
   Genes: WP_079440665.1 or WP_079441680.1

53. 5'-nucleotidase (dUMP), EC 3.1.3.89
   DUMP + H2O => Deoxyuridine + Phosphate  (cytosol)
   Genes: WP_079442101.1 or WP_079442425.1

54. Deoxyuridine kinase (ATP:Deoxyuridine), EC 2.7.1.21
   ATP + Deoxyuridine => ADP + DUMP + H+  (cytosol)
   Genes: WP_079438920.1

55. Thymidylate synthase, EC 2.1.1.45
   DUMP + 5,10-Methylenetetrahydrofolate => 7,8-Dihydrofolate + DTMP  (cytosol)
   Genes: WP_079438081.1 or WP_079441665.1

56. DTMP kinase, EC 2.7.4.9
   ATP + DTMP <=> ADP + DTDP  (cytosol)
   Genes: WP_079442042.1

57. Nucleoside-diphosphate kinase (ATP:dTDP), EC 2.7.4.6
   ATP + DTDP <=> ADP + DTTP  (cytosol)
   Genes: WP_079442271.1

58. Nucleoside triphosphate pyrophosphorylase (dttp), EC 3.6.1.19
   DTTP + H2O => DTMP + H+ + Diphosphate  (cytosol)
   Genes: WP_079438593.1 or WP_079440665.1

59. 5'-nucleotidase (dTMP), EC 3.1.3.89
   DTMP + H2O => Phosphate + Thymidine  (cytosol)
   Genes: WP_079442101.1 or WP_079442425.1

60. Thymidine kinase (ATP:thymidine), EC 2.7.1.21
   ATP + Thymidine => ADP + DTMP + H+  (cytosol)
   Genes: WP_079438920.1

61. Uridylate kinase (dUMP), EC 2.7.4.9
   ATP + DUMP <=> ADP + DUDP  (cytosol)
   Genes: WP_079438281.1 or WP_079442042.1

62. Nucleoside-diphosphate kinase (ATP:dUDP), EC 2.7.4.6
   ATP + DUDP <=> ADP + DUTP  (cytosol)
   Genes: WP_079442271.1

63. Nucleoside triphosphate pyrophosphorylase (dctp), EC 3.6.1.65
   DCTP + H2O => DCMP + H+ + Diphosphate  (cytosol)
   Genes: WP_079438593.1 or WP_079440665.1

64. 5'-nucleotidase (dCMP), EC 3.1.3.89
   DCMP + H2O => Deoxycytidine + Phosphate  (cytosol)
   Genes: WP_079442101.1

65. Deoxycytidine deaminase, EC 3.5.4.5
   Deoxycytidine + H+ + H2O => Deoxyuridine + Ammonium  (cytosol)
   Genes: WP_079441418.1 or WP_079441512.1

66. Nucleoside triphosphate pyrophosphorylase (ctp), EC 3.6.1.8
   CTP + H2O => CMP + H+ + Diphosphate  (cytosol)
   Genes: WP_079438593.1 or WP_079440665.1

67. Ribonucleoside triphosphate reductase  CTP, EC 1.17.4.2
   CTP + Reduced thioredoxin => DCTP + H2O + Oxidized thioredoxin  (cytosol)
   Genes: WP_079438573.1 or WP_079439552.1 or (WP_079439238.1 and WP_079439552.1)

68. Diguanylate cyclase
   2 GTP => 2 Diphosphate + Cyclic diguanosine monophosphate  (cytosol)
   Genes: WP_079438020.1 or WP_079439464.1 or WP_079440345.1 or WP_079440745.1 or WP_079440912.1 or WP_079440968.1 or WP_079441472.1 or WP_079441728.1 or WP_079442447.1

69. GTP amine hydrolysis (spontaneous)
   GTP + H+ + H2O => Ammonium + XTP  (cytosol)
   Genes: none (spontaneous)

70. Nucleoside triphosphate pyrophosphorylase (xtp), EC 3.6.1.66
   H2O + XTP => H+ + Diphosphate + Xanthosine 5'-phosphate  (cytosol)
   Genes: WP_079439130.1

71. Linear diguanylate phosphodiesterase
   H2O + 5-Phosphoguanylyl(3->5)guanosine => 2 GMP + H+  (cytosol)

72. Nucleoside-diphosphate kinase (ATP:GDP), EC 2.7.4.6
   ATP + GDP <=> ADP + GTP  (cytosol)
   Genes: WP_079442271.1

73. Nucleoside-diphosphate kinase (ATP:UDP), EC 2.7.4.6
   ATP + UDP <=> ADP + UTP  (cytosol)
   Genes: WP_079442271.1

74. Nucleoside triphosphate pyrophosphorylase (utp), EC 3.6.1.8
   H2O + UTP => H+ + Diphosphate + UMP  (cytosol)
   Genes: WP_079438593.1

75. Ribonucleoside triphosphate reductase  UTP, EC 1.17.4.2
   Reduced thioredoxin + UTP => DUTP + H2O + Oxidized thioredoxin  (cytosol)
   Genes: WP_079438573.1 or WP_079439552.1 or (WP_079439238.1 and WP_079439552.1)

76. Nicotinate-nucleotide adenylyltransferase, EC 2.7.7.18
   ATP + H+ + Nicotinate D-ribonucleotide <=> Deamino-NAD+ + Diphosphate  (cytosol)
   Genes: WP_079441345.1

77. 5'-nucleotidase (CMP), EC 3.1.3.91
   CMP + H2O => Cytidine + Phosphate  (cytosol)
   Genes: WP_079442101.1

78. Cytidine deaminase, EC 3.5.4.5
   Cytidine + H+ + H2O => Ammonium + Uridine  (cytosol)
   Genes: WP_079441418.1 or WP_079441512.1

79. ATP:cytidine 5'-phosphotransferase, EC 2.7.1.48
   ATP + Cytidine => ADP + CMP + H+  (cytosol)
   Genes: WP_079440096.1

80. Cytidine kinase (GTP), EC 2.7.1.48
   Cytidine + GTP => CMP + GDP + H+  (cytosol)
   Genes: WP_079439364.1 or WP_079440096.1

81. 5'-nucleotidase (AMP), EC 3.1.3.5
   AMP + H2O => Adenosine + Phosphate  (cytosol)
   Genes: WP_079442101.1

82. Adenosine deaminase, EC 3.5.4.4
   Adenosine + H+ + H2O => Inosine + Ammonium  (cytosol)
   Genes: WP_079440654.1

83. Nucleoside-triphosphatase (GTP), EC 3.6.5.6
   GTP + H2O => GDP + H+ + Phosphate  (cytosol)
   Genes: WP_079438332.1 or WP_079440951.1

84. Nucleoside triphosphate pyrophosphorylase (gtp), EC 3.6.1.8
   GTP + H2O => GMP + H+ + Diphosphate  (cytosol)
   Genes: WP_079438593.1 or WP_079440665.1

85. Nucleoside triphosphate pyrophosphorylase (atp), EC 3.6.1.8
   ATP + H2O => AMP + H+ + Diphosphate  (cytosol)
   Genes: WP_079438593.1

86. Ribonucleoside-diphosphate reductase (ADP), EC 1.17.4.1
   ADP + Reduced thioredoxin => DADP + H2O + Oxidized thioredoxin  (cytosol)
   Genes: WP_079439552.1 or (WP_079437668.1 and WP_079437669.1)

87. Deoxyadenylate kinase, EC 2.7.4.3
   ATP + DAMP <=> ADP + DADP  (cytosol)
   Genes: WP_079437650.1 or WP_079441556.1

88. Nucleoside-diphosphate kinase (ATP:dADP), EC 2.7.4.6
   ATP + DADP <=> ADP + DATP  (cytosol)
   Genes: WP_079442271.1

89. DATP amine hydrolysis (spontaneous)
   DATP + H+ + H2O => DITP + Ammonium  (cytosol)
   Genes: none (spontaneous)

90. Nucleoside triphosphate pyrophosphorylase (ditp), EC 3.6.1.66
   DITP + H2O => DIMP + H+ + Diphosphate  (cytosol)
   Genes: WP_079438593.1 or WP_079439130.1

91. 5'-nucleotidase (dIMP)
   DIMP + H2O => Deoxyinosine + Phosphate  (cytosol)

92. Nucleoside triphosphate pyrophosphorylase (datp), EC 3.6.1.19
   DATP + H2O => DAMP + H+ + Diphosphate  (cytosol)
   Genes: WP_079438593.1

93. 5'-nucleotidase (dAMP), EC 3.1.3.89
   DAMP + H2O => Deoxyadenosine + Phosphate  (cytosol)
   Genes: WP_079442101.1

94. Deoxyadenosine deaminase, EC 3.5.4.4
   Deoxyadenosine + H+ + H2O => Deoxyinosine + Ammonium  (cytosol)
   Genes: WP_079440654.1

95. Ribonucleoside-diphosphate reductase (GDP), EC 1.17.4.1
   GDP + Reduced thioredoxin => DGDP + H2O + Oxidized thioredoxin  (cytosol)
   Genes: WP_079439552.1 or (WP_079437668.1 and WP_079437669.1)

96. Deoxyguanylate kinase (dGMP:ATP), EC 2.7.4.8
   ATP + DGMP <=> ADP + DGDP  (cytosol)
   Genes: WP_079438343.1

97. Nucleoside-diphosphate kinase (ATP:dGDP), EC 2.7.4.6
   ATP + DGDP <=> ADP + DGTP  (cytosol)
   Genes: WP_079442271.1

98. Nucleoside triphosphate pyrophosphorylase (dgtp), EC 3.6.1.19
   DGTP + H2O => DGMP + H+ + Diphosphate  (cytosol)
   Genes: WP_079438593.1 or WP_079440665.1

99. 5'-nucleotidase (dGMP), EC 3.1.3.89
   DGMP + H2O => Deoxyguanosine + Phosphate  (cytosol)
   Genes: WP_079442101.1

100. Nucleoside triphosphate tripolyhydrolase, EC 3.1.5.1
   DGTP + H2O => Deoxyguanosine + Inorganic triphosphate  (cytosol)
   Genes: WP_079440796.1

101. Ribonucleoside-diphosphate reductase (UDP), EC 1.17.4.1
   Reduced thioredoxin + UDP => DUDP + H2O + Oxidized thioredoxin  (cytosol)
   Genes: WP_079439552.1 or (WP_079437668.1 and WP_079437669.1)

102. Ribonucleoside triphosphate reductase  ATP, EC 1.17.4.2
   ATP + Reduced thioredoxin => DATP + H2O + Oxidized thioredoxin  (cytosol)
   Genes: WP_079438573.1 or WP_079439552.1 or (WP_079439238.1 and WP_079439552.1)

103. Ribonucleoside triphosphate reductase  GTP, EC 1.17.4.2
   GTP + Reduced thioredoxin => DGTP + H2O + Oxidized thioredoxin  (cytosol)
   Genes: WP_079438573.1 or WP_079439552.1 or (WP_079439238.1 and WP_079439552.1)

Genes: WP_079439946.1, WP_079440654.1, WP_079440889.1, WP_079441838.1, WP_079437650.1, WP_079437968.1, WP_079441069.1, WP_079438607.1, WP_079438109.1, WP_079441418.1, WP_079441512.1, WP_079440096.1, WP_079439364.1, WP_079442019.1, WP_079441556.1, WP_079440488.1, WP_079438343.1, WP_079438020.1, WP_079439464.1, WP_079440345.1, WP_079440745.1, WP_079440912.1, WP_079440968.1, WP_079441472.1, WP_079441728.1, WP_079442447.1, WP_079442042.1, WP_079438920.1, WP_079440205.1, WP_079441511.1, WP_079440665.1, WP_079441680.1, WP_079439863.1, WP_079438601.1, WP_079442278.1, WP_079439842.1, WP_079438171.1, WP_079439856.1, WP_079439857.1, WP_079442271.1, WP_079441345.1, WP_079442101.1, WP_079442425.1, WP_079438332.1, WP_079440951.1, WP_079438593.1, WP_079439130.1, WP_079440796.1, WP_079439676.1, WP_079441513.1, WP_079440522.1, WP_079439552.1, WP_079437668.1, WP_079437669.1, WP_079438573.1, WP_079439238.1, WP_079438081.1, WP_079441665.1, WP_079438281.1, WP_079438914.1, WP_079440065.1, WP_079438584.1, WP_079439673.1

Subsystem: Nucleotide Salvage Pathway